Malonyl-CoA biosynthesis in Melospiza melodia

Class: Lipid metabolism. Proteins placed by automatic annotation (unreviewed entries).

Other members. Genes: Acac (MELMEL_R01236, A0A7K4PL98)
